L-lysine degradation via saccharopine pathway in Henriciella algicola

Class: Amino-acid degradation. Proteins placed by automatic annotation (unreviewed entries).

Sub-pathway: glutaryl-CoA from L-lysine
Step 6 of 6: dihydrolipoyllysine-residue succinyltransferase (EC 2.3.1.61). Genes: D1222_05925 (A0A399RKJ1)
  N(6)-[(R)-dihydrolipoyl]-L-lysyl-[protein] + succinyl-CoA = N(6)-[(R)-S(8)-succinyldihydrolipoyl]-L-lysyl-[protein] + CoA [RHEA:15213]
